Cysteine and methionine metabolism - Streptomyces xanthophaeus
KEGG pathway sxt00270
Organism: Streptomyces xanthophaeus (Prokaryotes > Bacteria > Actinomycetota > Streptomyces)
The steps and any description are KEGG's general ones. This genome's genes are matched to them by orthology.
Class: Metabolism > Amino acid metabolism

Cysteine and methionine are sulfur-containing amino acids. Cysteine is synthesized from serine through different pathways in different organism groups. In bacteria and plants, cysteine is converted from serine (via acetylserine) by transfer of hydrogen sulfide. In animals, methionine-derived homocysteine is used as sulfur source and its condensation product with serine (cystathionine) is converted to cysteine. Cysteine is metabolized to pyruvate in multiple routes. Methionine is an essential amino acid, which animals cannot synthesize. In bacteria and plants, methionine is synthesized from aspartate. S-Adenosylmethionine (SAM), synthesized from methionine and ATP, is a methyl group donor in many important transfer reactions including DNA methylation for regulation of gene expression. SAM may also be used to regenerate methionine in the methionine salvage pathway.

Methionine degradation (module M00035, complete in this genome)
1) L-Methionine => S-Adenosyl-L-methionine. Orthophosphate + Diphosphate + S-Adenosyl-L-methionine <=> ATP + L-Methionine + H2O (R00177, EC 2.5.1.6). Catalysed by S-adenosylmethionine synthetase: metK_1 (KPP03845_101550), metK_2 (KPP03845_101712), metK (KPP03845_300061).
2) S-Adenosyl-L-methionine => S-Adenosyl-L-homocysteine. S-Adenosyl-L-methionine + DNA cytosine <=> S-Adenosyl-L-homocysteine + 5-Methylcytosine in DNA (R04858, EC 2.1.1.37). Catalysed by DNA (cytosine-5)-methyltransferase 1: aplIM (KPP03845_105771), KPP03845_106019.
3) S-Adenosyl-L-homocysteine => L-Homocysteine. S-Adenosyl-L-homocysteine + H2O <=> Adenosine + L-Homocysteine (R00192, EC 3.13.2.1). Catalysed by adenosylhomocysteinase: ahcY_1 (KPP03845_102881), ahcY_2 (KPP03845_103133), ahcY (KPP03845_300057).
4) L-Serine + L-Homocysteine => L-Cystathionine. L-Serine + L-Homocysteine <=> L-Cystathionine + H2O (R01290, EC 4.2.1.22). Catalysed by cystathionine beta-synthase: cbs (KPP03845_103181).

Methionine biosynthesis, aspartate => homoserine => methionine (module M00017, partly present)
1) L-Aspartate => 4-Phospho-L-aspartate. ATP + L-Aspartate <=> ADP + 4-Phospho-L-aspartate (R00480, EC 2.7.2.4). Catalysed by aspartate kinase: ask (KPP03845_103657).
2) 4-Phospho-L-aspartate => L-Aspartate 4-semialdehyde. L-Aspartate 4-semialdehyde + Orthophosphate + NADP+ <=> 4-Phospho-L-aspartate + NADPH + H+ (R02291, EC 1.2.1.11). Catalysed by aspartate-semialdehyde dehydrogenase: asd_1 (KPP03845_102814), asd_2 (KPP03845_103656).
3) L-Aspartate 4-semialdehyde <=> L-Homoserine. L-Homoserine + NAD+ <=> L-Aspartate 4-semialdehyde + NADH + H+ (R01773, EC 1.1.1.3). Catalysed by homoserine dehydrogenase: hom_1 (KPP03845_103341), hom_2 (KPP03845_105091). Alternatively: L-Homoserine + NADP+ <=> L-Aspartate 4-semialdehyde + NADPH + H+ (R01775, EC 1.1.1.3). Catalysed by homoserine dehydrogenase: hom_1, hom_2.
4) L-Homoserine <=> O-Succinyl-L-homoserine. Succinyl-CoA + L-Homoserine <=> CoA + O-Succinyl-L-homoserine (R01777, EC 2.3.1.46). Catalysed by homoserine O-acetyltransferase/O-succinyltransferase: metXA (KPP03845_107060).
5) O-Succinyl-L-homoserine => L-Cystathionine. O-Succinyl-L-homoserine + L-Cysteine <=> L-Cystathionine + Succinate (R03260, EC 2.5.1.48). Catalysed by cystathionine gamma-synthase: metB_2 (KPP03845_104716).
6) From the product of step 3: L-Homoserine => O-Phospho-L-homoserine. ATP + L-Homoserine <=> ADP + O-Phospho-L-homoserine (R01771, EC 2.7.1.39). Catalysed by homoserine kinase: thrB (KPP03845_105093).
7) O-Phospho-L-homoserine => L-Cystathionine. Reaction R13363. No gene is listed for this step.
8) L-Cystathionine => L-Homocysteine. Reaction R01286. No gene is listed for this step.
9) L-Homocysteine => L-Methionine. 5-Methyltetrahydrofolate + L-Homocysteine <=> Tetrahydrofolate + L-Methionine (R00946, EC 2.1.1.13). Catalysed by 5-methyltetrahydrofolate--homocysteine methyltransferase: metH (KPP03845_101889), metH (KPP03845_300059). Alternatively: 5-Methyltetrahydropteroyltri-L-glutamate + L-Homocysteine <=> Tetrahydropteroyltri-L-glutamate + L-Methionine (R04405, EC 2.1.1.14). Catalysed by 5-methyltetrahydropteroyltriglutamate--homocysteine methyltransferase: metE (KPP03845_106594).

Methionine salvage pathway (module M00034, partly present)
1) L-Methionine => S-Adenosyl-L-methionine. Reaction R00177 (metK_1, metK_2, metK), as in step 1 of module M00035.
2) S-Adenosyl-L-methionine => S-Adenosylmethioninamine. Reaction R00178. No gene is listed for this step.
3) S-Adenosylmethioninamine => 5'-Methylthioadenosine. S-Adenosylmethioninamine + Putrescine <=> 5'-Methylthioadenosine + Spermidine (R01920, EC 2.5.1.16). Catalysed by spermidine synthase: speE_3 (KPP03845_103688).
4) 5'-Methylthioadenosine => 5-Methylthio-D-ribose. Reaction R01401. No gene is listed for this step.
5) 5-Methylthio-D-ribose => S-Methyl-5-thio-D-ribose 1-phosphate. Reaction R04143. No gene is listed for this step.
  Alternative to steps 4-5: 5'-Methylthioadenosine => S-Methyl-5-thio-D-ribose 1-phosphate. 5'-Methylthioadenosine + Orthophosphate <=> Adenine + S-Methyl-5-thio-D-ribose 1-phosphate (R01402, EC 2.4.2.28). Catalysed by 5'-methylthioadenosine phosphorylase: mtnP_1 (KPP03845_101547), mtnP_2 (KPP03845_103282); purine-nucleoside/S-methyl-5'-thioadenosine phosphorylase / adenosine deaminase: KPP03845_102323.
6) S-Methyl-5-thio-D-ribose 1-phosphate <=> S-Methyl-5-thio-D-ribulose 1-phosphate (R04420, EC 5.3.1.23). Catalysed by methylthioribose-1-phosphate isomerase: mtnA (KPP03845_101549).
7) S-Methyl-5-thio-D-ribulose 1-phosphate => 2,3-Diketo-5-methylthiopentyl-1-phosphate. S-Methyl-5-thio-D-ribulose 1-phosphate <=> 2,3-Diketo-5-methylthiopentyl-1-phosphate + H2O (R07392, EC 4.2.1.109). Catalysed by methylthioribulose-1-phosphate dehydratase: mtnB (KPP03845_101548).
8) 2,3-Diketo-5-methylthiopentyl-1-phosphate => 2-Hydroxy-3-keto-5-methylthiopentenyl-1-phosphate. Reaction R07393. No gene is listed for this step.
9) 2-Hydroxy-3-keto-5-methylthiopentenyl-1-phosphate => 1,2-Dihydroxy-5-(methylthio)pent-1-en-3-one. Reaction R07394. No gene is listed for this step.
  Alternative to steps 8-9: 2,3-Diketo-5-methylthiopentyl-1-phosphate => 1,2-Dihydroxy-5-(methylthio)pent-1-en-3-one. 2,3-Diketo-5-methylthiopentyl-1-phosphate + H2O <=> 1,2-Dihydroxy-5-(methylthio)pent-1-en-3-one + Orthophosphate (R07395, EC 3.1.3.77). Catalysed by enolase-phosphatase E1: mtnC (KPP03845_101543).
10) 1,2-Dihydroxy-5-(methylthio)pent-1-en-3-one => 4-Methylthio-2-oxobutanoic acid. 1,2-Dihydroxy-5-(methylthio)pent-1-en-3-one + Oxygen <=> 4-Methylthio-2-oxobutanoic acid + Formate (R07364, EC 1.13.11.54). Catalysed by 1,2-dihydroxy-3-keto-5-methylthiopentene dioxygenase: mtnD (KPP03845_101544).
11) 4-Methylthio-2-oxobutanoic acid <=> L-Methionine. L-Glutamine + 4-Methylthio-2-oxobutanoic acid <=> 2-Oxoglutaramate + L-Methionine (R12507, EC 2.6.1.117). Catalysed by L-glutamine---4-(methylsulfanyl)-2-oxobutanoate aminotransferase: bacF (KPP03845_106166).

Further reactions
  L-Cystathionine <=> L-Cysteine. L-Cystathionine + H2O <=> L-Cysteine + Ammonia + 2-Oxobutanoate (R01001, EC 4.4.1.1). Catalysed by cystathionine gamma-lyase: metB_1 (KPP03845_103904).
  O-Acetyl-L-serine + Hydrogen sulfide => L-Cysteine. O-Acetyl-L-serine + Hydrogen sulfide <=> L-Cysteine + Acetate (R00897, EC 2.5.1.47). Catalysed by cysteine synthase: sbnA_1 (KPP03845_101190).
  Methanethiol => L-Methionine. O-Acetyl-L-homoserine + Methanethiol <=> L-Methionine + Acetate (R00651, EC 2.5.1.49). Catalysed by O-acetylhomoserine (thiol)-lyase: mdeA (KPP03845_107061).
  5'-Methylthioadenosine => 5'-S-Methyl-5'-thioinosine. 5'-Methylthioadenosine + H2O <=> 5'-S-Methyl-5'-thioinosine + Ammonia (R09660, EC 3.5.4.31). Catalysed by 5-methylthioadenosine/S-adenosylhomocysteine deaminase: atzA (KPP03845_101331).
  1,2-Dihydroxy-5-(methylthio)pent-1-en-3-one => 3-(Methylthio)propanoate. 1,2-Dihydroxy-5-(methylthio)pent-1-en-3-one + Oxygen <=> 3-(Methylthio)propanoate + Formate + CO (R07363, EC 1.13.11.53). Catalysed by 1,2-dihydroxy-3-keto-5-methylthiopentene dioxygenase: mtnD.
  L-Homocysteine => L-Methionine. S-Methyl-L-methionine + L-Homocysteine <=> 2 L-Methionine (R11063, EC 2.1.1.10). Catalysed by homocysteine S-methyltransferase: mmuM_2 (KPP03845_105632).
  S-Inosyl-L-homocysteine => S-Adenosyl-L-homocysteine. S-Adenosyl-L-homocysteine + H2O <=> S-Inosyl-L-homocysteine + Ammonia (R00193, EC 3.5.4.28). Catalysed by 5-methylthioadenosine/S-adenosylhomocysteine deaminase: atzA.
  L-Homoserine => O-Acetyl-L-homoserine. Acetyl-CoA + L-Homoserine <=> CoA + O-Acetyl-L-homoserine (R01776, EC 2.3.1.31). Catalysed by homoserine O-acetyltransferase/O-succinyltransferase: metXA.
  O-Acetyl-L-homoserine => L-Homocysteine. O-Acetyl-L-homoserine + Hydrogen sulfide <=> L-Homocysteine + Acetate (R01287, EC 2.5.1.49). Catalysed by O-acetylhomoserine (thiol)-lyase: mdeA.
  O-Acetyl-L-homoserine => L-Homocysteine. O-Acetyl-L-homoserine + Thiosulfate + Thioredoxin + H+ <=> L-Homocysteine + Sulfite + Thioredoxin disulfide + Acetate (R02026). Catalysed by cystathionine gamma-synthase: metB_2; O-acetylhomoserine (thiol)-lyase: mdeA.
  O-Acetyl-L-homoserine => L-Cystathionine. O-Acetyl-L-homoserine + L-Cysteine <=> L-Cystathionine + Acetate (R03217, EC 2.5.1.48). Catalysed by cystathionine gamma-synthase: metB_2.
  O-Succinyl-L-homoserine => 2-Oxobutanoate. O-Succinyl-L-homoserine + H2O <=> 2-Oxobutanoate + Succinate + Ammonia (R00999, EC 2.5.1.48). Catalysed by cystathionine gamma-synthase: metB_2.
  2-Oxobutanoate <=> (S)-2-Aminobutanoate. (S)-2-Aminobutanoate + 2-Oxoglutarate <=> 2-Oxobutanoate + L-Glutamate (R10991, EC 2.6.1.42). Catalysed by branched-chain amino acid aminotransferase: dat_1 (KPP03845_101784), ilvE (KPP03845_105266).
  (S)-2-Aminobutanoate => gamma-L-Glutamyl-L-2-aminobutyrate. ATP + L-Glutamate + (S)-2-Aminobutanoate <=> ADP + Orthophosphate + gamma-L-Glutamyl-L-2-aminobutyrate (R10993, EC 6.3.2.2). Catalysed by glutamate---cysteine ligase: egtA (KPP03845_106342).
  O-Succinyl-L-homoserine => L-Homocysteine. O-Succinyl-L-homoserine + Hydrogen sulfide <=> L-Homocysteine + Succinate (R01288, EC 2.5.1.48). Catalysed by cystathionine gamma-synthase: metB_2.
  L-Cysteine <=> Pyruvate. L-Cysteine + H2O <=> Hydrogen sulfide + Pyruvate + Ammonia (R00782, EC 4.4.1.1). Catalysed by cystathionine gamma-lyase: metB_1.
  3-Sulfino-L-alanine => 3-Sulfinylpyruvate. 3-Sulfino-L-alanine + 2-Oxoglutarate <=> 3-Sulfinylpyruvate + L-Glutamate (R02619, EC 2.6.1.1). Catalysed by aspartate aminotransferase: aspB (KPP03845_104471); aspartate aminotransferase: aspC_1 (KPP03845_105957).
  Mercaptopyruvate => Pyruvate. Mercaptopyruvate + Thioredoxin <=> Hydrogen sulfide + Pyruvate + Thioredoxin disulfide (R03105, EC 2.8.1.2). Catalysed by thiosulfate/3-mercaptopyruvate sulfurtransferase: KPP03845_104125, sseA (KPP03845_105057), sseB (KPP03845_105579).
  L-Cysteine <=> Mercaptopyruvate. L-Cysteine + 2-Oxoglutarate <=> Mercaptopyruvate + Glutamate (R00896, EC 2.6.1.1). Catalysed by aspartate aminotransferase: aspB; aspartate aminotransferase: aspC_1.
  L-Cysteate <=> 3-Sulfopyruvate. L-Cysteate + 2-Oxoglutarate <=> 3-Sulfopyruvate + L-Glutamate (R02433, EC 2.6.1.1). Catalysed by aspartate aminotransferase: aspB; aspartate aminotransferase: aspC_1.
  L-Cystine => Thiocysteine. L-Cystine + H2O <=> Pyruvate + Ammonia + Thiocysteine (R02408, EC 4.4.1.1). Catalysed by cystathionine gamma-lyase: metB_1.
  L-Serine => Dehydroalanine. L-Serine <=> Dehydroalanine + H2O (R00590, EC 4.3.1.17). Catalysed by L-serine dehydratase: sdaA (KPP03845_105201).
  O-Phospho-L-serine <=> 3-Phosphonooxypyruvate. O-Phospho-L-serine + 2-Oxoglutarate <=> 3-Phosphonooxypyruvate + L-Glutamate (R04173, EC 2.6.1.52). Catalysed by phosphoserine aminotransferase: serC (KPP03845_104289).
  3-Phosphonooxypyruvate <=> 3-Phospho-D-glycerate. 3-Phospho-D-glycerate + NAD+ <=> 3-Phosphonooxypyruvate + NADH + H+ (R01513, EC 1.1.1.95). Catalysed by D-3-phosphoglycerate dehydrogenase / 2-oxoglutarate reductase: serA_1 (KPP03845_102816), serA_2 (KPP03845_105247).
  O-Phospho-L-serine => L-Cysteine. O-Phospho-L-serine + Hydrogen sulfide <=> L-Cysteine + Orthophosphate (R07274, EC 2.5.1.47). Catalysed by cysteine synthase: sbnA_1.
  O-Phospho-L-serine => S-Sulfo-L-cysteine. O-Phospho-L-serine + Thiosulfate <=> S-Sulfo-L-cysteine + Orthophosphate (R12092, EC 2.8.5.1). Catalysed by S-sulfo-L-cysteine synthase (3-phospho-L-serine-dependent): cysK2 (KPP03845_100605).
  O-Acetyl-L-serine => S-Sulfo-L-cysteine. O-Acetyl-L-serine + Thiosulfate <=> S-Sulfo-L-cysteine + Acetate (R03132, EC 2.5.1.144). Catalysed by S-sulfo-L-cysteine synthase (O-acetyl-L-serine-dependent): cysM_1 (KPP03845_101366).
  (2R)-3-Sulfolactate <=> 3-Sulfopyruvate. (2R)-3-Sulfolactate + NAD+ <=> 3-Sulfopyruvate + NADH + H+ (R07136, EC 1.1.1.37). Catalysed by malate dehydrogenase: mdh (KPP03845_104612).

Compounds on the reference map, across all species
S-Adenosyl-L-methionine; S-Adenosyl-L-homocysteine; Pyruvate; L-Alanine; L-Aspartate; Glutathione; Sulfate; L-Serine; L-Methionine; Sulfite; L-Cysteine; 2-Oxobutanoate; L-Homocysteine; 5'-Methylthioadenosine; 3-Phospho-D-glycerate; L-Homoserine; Hydrogen sulfide; Methanethiol; L-Aspartate 4-semialdehyde; L-Cystine; L-Cysteate; 3-Sulfino-L-alanine; D-Cysteine; Mercaptopyruvate; O-Acetyl-L-serine; O-Phospho-L-serine; O-Acetyl-L-homoserine; O-Phospho-L-homoserine; O-Succinyl-L-homoserine; S-Adenosylmethioninamine; 4-Methylthio-2-oxobutanoic acid; 1-Aminocyclopropane-1-carboxylate; L-Homocystine; Thiocysteine; Dehydroalanine; L-Cystathionine; (S)-2-Aminobutanoate; L-Methionine S-oxide; 4-Phospho-L-aspartate; 5-Methylthio-D-ribose; N-Formylmethionine; 3-Phosphonooxypyruvate; S-Inosyl-L-homocysteine; S-Ribosyl-L-homocysteine; S-Methyl-5-thio-D-ribose 1-phosphate; S-Methyl-5-thio-D-ribulose 1-phosphate; Nicotianamine; Aminoacyl-L-methionine; S-Glutathionyl-L-cysteine; 3-Sulfinylpyruvate; 3-Sulfopyruvate; 3-Mercaptolactate; S-Sulfo-L-cysteine; Ethylene; 3-(Methylthio)propanoate; Sulfur dioxide; 1-Deoxy-D-xylulose 5-phosphate; HSO3-; (S)-3-Sulfolactate; (2R)-3-Sulfolactate; 1,2-Dihydroxy-5-(methylthio)pent-1-en-3-one; 2,3-Diketo-5-methylthiopentyl-1-phosphate; 2-Hydroxy-3-keto-5-methylthiopentenyl-1-phosphate; N-Acyl-L-homoserine lactone; 5'-S-Methyl-5'-thioinosine; gamma-L-Glutamyl-L-2-aminobutyrate; Ophthalmate; S-Methyl-1-thio-D-xylulose 5-phosphate

Modules complete in this genome
  Methionine degradation (M00035)
  Cysteine biosynthesis, homocysteine + serine => cysteine (M00338)

Related pathways
  Glycolysis / Gluconeogenesis; Alanine, aspartate and glutamate metabolism; Glycine, serine and threonine metabolism; Valine, leucine and isoleucine biosynthesis; Taurine and hypotaurine metabolism; Glutathione metabolism; Pyruvate metabolism; Propanoate metabolism; Pantothenate and CoA biosynthesis; Terpenoid backbone biosynthesis; Sulfur metabolism
